MapMan bin: Protein homeostasis > ubiquitin-proteasome system > ubiquitin-fold protein conjugation > ubiquitin conjugation (ubiquitylation) > ubiquitin-ligase E3 activities > HECT-type E3 ligase activities
Species: Chenopodium quinoa
Database: MapMan bin assignment (PLAZA 5.0)
Identifier: 19.2.2.1.4.1
Parent bin: Protein homeostasis > ubiquitin-proteasome system > ubiquitin-fold protein conjugation > ubiquitin conjugation (ubiquitylation) > ubiquitin-ligase E3 activities
Child terms with annotated genes: Protein homeostasis > ubiquitin-proteasome system > ubiquitin-fold protein conjugation > ubiquitin conjugation (ubiquitylation) > ubiquitin-ligase E3 activities > HECT-type E3 ligase activities > monomeric E3 ubiquitin ligase (HECT) (14)

Protein homeostasis > ubiquitin-proteasome system > ubiquitin-fold protein conjugation > ubiquitin conjugation (ubiquitylation) > ubiquitin-ligase E3 activities > HECT-type E3 ligase activities > monomeric E3 ubiquitin ligase (HECT) (14):
- AUR62010051
- AUR62012798
- AUR62021854
- AUR62030014
- AUR62040177
- LOC110707016 (E3 ubiquitin-protein ligase UPL1-like)
- LOC110709272 (E3 ubiquitin-protein ligase UPL7-like)
- LOC110709815 (E3 ubiquitin-protein ligase UPL2-like)
- LOC110717273 (E3 ubiquitin-protein ligase UPL4-like)
- LOC110717877 (E3 ubiquitin-protein ligase UPL6-like)
- LOC110724661 (E3 ubiquitin-protein ligase UPL2-like)
- LOC110730372 (E3 ubiquitin-protein ligase UPL4-like)
- LOC110735519 (E3 ubiquitin-protein ligase UPL1-like)
- LOC110739315 (E3 ubiquitin-protein ligase UPL3-like)
